A KEGG organism pathway
Organism: Bradyrhizobium canariense (Prokaryotes > Bacteria > Alphaproteobacteria > Bradyrhizobium)
Genes are placed on KEGG's reference pathway by orthology. The organism may not use every step.

[Reactions]
* UDP-N-acetyl-alpha-D-glucosamine => UDP-N-acetyl-3-(1-carboxyvinyl)-D-glucosamine. Phosphoenolpyruvate + UDP-N-acetyl-alpha-D-glucosamine <=> UDP-N-acetyl-3-(1-carboxyvinyl)-D-glucosamine + Orthophosphate (R00660, EC 2.5.1.7). Catalysed by UDP-N-acetylglucosamine 1-carboxyvinyltransferase: murA (BcanWSM471_00045).
* UDP-N-acetyl-3-(1-carboxyvinyl)-D-glucosamine => UDP-N-acetylmuramate. UDP-N-acetylmuramate + NAD+ <=> UDP-N-acetyl-3-(1-carboxyvinyl)-D-glucosamine + NADH + H+ (R03191, EC 1.3.1.98). Catalysed by UDP-N-acetylmuramate dehydrogenase: murB (BcanWSM471_29035).
* UDP-N-acetylmuramate => UDP-N-acetylmuramoyl-L-alanine. ATP + UDP-N-acetylmuramate + L-Alanine <=> ADP + Orthophosphate + UDP-N-acetylmuramoyl-L-alanine (R03193, EC 6.3.2.8). Catalysed by UDP-N-acetylmuramate--alanine ligase: murC (BcanWSM471_29040).
* UDP-N-acetylmuramoyl-L-alanine => UDP-N-acetylmuramoyl-L-alanyl-D-glutamate. ATP + UDP-N-acetylmuramoyl-L-alanine + D-Glutamate <=> ADP + Orthophosphate + UDP-N-acetylmuramoyl-L-alanyl-D-glutamate (R02783, EC 6.3.2.9). Catalysed by UDP-N-acetylmuramoylalanine--D-glutamate ligase: murD (BcanWSM471_29055).
* UDP-N-acetylmuramoyl-L-alanyl-gamma-D-glutamyl-L-lysine + D-Alanyl-D-alanine => UDPMurNAc(oyl-L-Ala-D-gamma-Glu-L-Lys-D-Ala-D-Ala). ATP + UDP-N-acetylmuramoyl-L-alanyl-gamma-D-glutamyl-L-lysine + D-Alanyl-D-alanine <=> ADP + Orthophosphate + UDPMurNAc(oyl-L-Ala-D-gamma-Glu-L-Lys-D-Ala-D-Ala) (R04573, EC 6.3.2.10). Catalysed by UDP-N-acetylmuramoyl-tripeptide--D-alanyl-D-alanine ligase: BcanWSM471_29065.
* UDPMurNAc(oyl-L-Ala-D-gamma-Glu-L-Lys-D-Ala-D-Ala) + di-trans,poly-cis-Undecaprenyl phosphate => MurAc(oyl-L-Ala-D-gamma-Glu-L-Lys-D-Ala-D-Ala)-diphospho-undecaprenol. UDPMurNAc(oyl-L-Ala-D-gamma-Glu-L-Lys-D-Ala-D-Ala) + di-trans,poly-cis-Undecaprenyl phosphate <=> UMP + MurAc(oyl-L-Ala-D-gamma-Glu-L-Lys-D-Ala-D-Ala)-diphospho-undecaprenol (R05629, EC 2.7.8.13). Catalysed by phospho-N-acetylmuramoyl-pentapeptide-transferase: mraY (BcanWSM471_29060).
* MurAc(oyl-L-Ala-D-gamma-Glu-L-Lys-D-Ala-D-Ala)-diphospho-undecaprenol => Undecaprenyl-diphospho-N-acetylmuramoyl-(N-acetylglucosamine)-L-alanyl-gamma-D-glutamyl-L-lysyl-D-alanyl-D-alanine. MurAc(oyl-L-Ala-D-gamma-Glu-L-Lys-D-Ala-D-Ala)-diphospho-undecaprenol + UDP-N-acetyl-alpha-D-glucosamine <=> Undecaprenyl-diphospho-N-acetylmuramoyl-(N-acetylglucosamine)-L-alanyl-gamma-D-glutamyl-L-lysyl-D-alanyl-D-alanine + UDP (R05662, EC 2.4.1.227). Catalysed by UDP-N-acetylglucosamine--N-acetylmuramyl-(pentapeptide) pyrophosphoryl-undecaprenol N-acetylglucosamine transferase: murG (BcanWSM471_29045).
* UDP-N-acetylmuramoyl-L-alanyl-D-glutamate => UDP-N-acetylmuramoyl-L-alanyl-gamma-D-glutamyl-meso-2,6-diaminopimelate. ATP + UDP-N-acetylmuramoyl-L-alanyl-D-glutamate + meso-2,6-Diaminoheptanedioate <=> ADP + Orthophosphate + UDP-N-acetylmuramoyl-L-alanyl-gamma-D-glutamyl-meso-2,6-diaminopimelate (R02788, EC 6.3.2.13). Catalysed by UDP-N-acetylmuramoyl-L-alanyl-D-glutamate--2,6-diaminopimelate ligase: BcanWSM471_29070.
* UDP-N-acetylmuramoyl-L-alanyl-gamma-D-glutamyl-meso-2,6-diaminopimelate + D-Alanyl-D-alanine => UDP-N-acetylmuramoyl-L-alanyl-D-glutamyl-6-carboxy-L-lysyl-D-alanyl-D-alanine. ATP + UDP-N-acetylmuramoyl-L-alanyl-gamma-D-glutamyl-meso-2,6-diaminopimelate + D-Alanyl-D-alanine <=> ADP + Orthophosphate + UDP-N-acetylmuramoyl-L-alanyl-D-glutamyl-6-carboxy-L-lysyl-D-alanyl-D-alanine (R04617, EC 6.3.2.10). Catalysed by UDP-N-acetylmuramoyl-tripeptide--D-alanyl-D-alanine ligase: BcanWSM471_29065.
* UDP-N-acetylmuramoyl-L-alanyl-D-glutamyl-6-carboxy-L-lysyl-D-alanyl-D-alanine + di-trans,poly-cis-Undecaprenyl phosphate => Undecaprenyl-diphospho-N-acetylmuramoyl-L-alanyl-D-glutamyl-meso-2,6-diaminopimeloyl-D-alanyl-D-alanine. UDP-N-acetylmuramoyl-L-alanyl-D-glutamyl-6-carboxy-L-lysyl-D-alanyl-D-alanine + di-trans,poly-cis-Undecaprenyl phosphate <=> UMP + Undecaprenyl-diphospho-N-acetylmuramoyl-L-alanyl-D-glutamyl-meso-2,6-diaminopimeloyl-D-alanyl-D-alanine (R05630, EC 2.7.8.13). Catalysed by phospho-N-acetylmuramoyl-pentapeptide-transferase: mraY.
* Undecaprenyl-diphospho-N-acetylmuramoyl-L-alanyl-D-glutamyl-meso-2,6-diaminopimeloyl-D-alanyl-D-alanine => Undecaprenyl-diphospho-N-acetylmuramoyl-(N-acetylglucosamine)-L-alanyl-D-glutamyl-meso-2,6-diaminopimeloyl-D-alanyl-D-alanine. Undecaprenyl-diphospho-N-acetylmuramoyl-L-alanyl-D-glutamyl-meso-2,6-diaminopimeloyl-D-alanyl-D-alanine + UDP-N-acetyl-alpha-D-glucosamine <=> Undecaprenyl-diphospho-N-acetylmuramoyl-(N-acetylglucosamine)-L-alanyl-D-glutamyl-meso-2,6-diaminopimeloyl-D-alanyl-D-alanine + UDP (R05032, EC 2.4.1.227). Catalysed by UDP-N-acetylglucosamine--N-acetylmuramyl-(pentapeptide) pyrophosphoryl-undecaprenol N-acetylglucosamine transferase: murG.
* UDP-N-acetyl-3-(1-carboxyvinyl)-D-glucosamine => UDP-N-acetylmuramate. UDP-N-acetylmuramate + NADP+ <=> UDP-N-acetyl-3-(1-carboxyvinyl)-D-glucosamine + NADPH + H+ (R03192, EC 1.3.1.98). Catalysed by UDP-N-acetylmuramate dehydrogenase: murB.
* D-Alanine <=> D-Alanyl-D-alanine. ATP + 2 D-Alanine <=> ADP + Orthophosphate + D-Alanyl-D-alanine (R01150, EC 6.3.2.4). Catalysed by D-alanine-D-alanine ligase: BcanWSM471_29030, BcanWSM471_32740.
* trans,trans-Farnesyl diphosphate => di-trans,poly-cis-Undecaprenyl diphosphate. trans,trans-Farnesyl diphosphate + 8 Isopentenyl diphosphate <=> di-trans,poly-cis-Undecaprenyl diphosphate + 8 Diphosphate (R06447, EC 2.5.1.31). Catalysed by undecaprenyl diphosphate synthase: BcanWSM471_21665, BcanWSM471_36450.
* di-trans,poly-cis-Undecaprenyl diphosphate => di-trans,poly-cis-Undecaprenyl phosphate. di-trans,poly-cis-Undecaprenyl diphosphate + H2O <=> di-trans,poly-cis-Undecaprenyl phosphate + Orthophosphate (R05627, EC 3.6.1.27). Catalysed by undecaprenyl-diphosphatase: BcanWSM471_00800.

[Other genes on the map]
* mtgA (BcanWSM471_36095): monofunctional biosynthetic peptidoglycan transglycosylase [K03814; EC 2.4.99.28]
* BcanWSM471_14805: PBP1A family penicillin-binding protein [K05366; EC 2.4.99.28, 3.4.16.4]
* BcanWSM471_18880: penicillin-binding protein 1A [K05366; EC 2.4.99.28, 3.4.16.4]
* BcanWSM471_36280: penicillin-binding protein 1A [K05366; EC 2.4.99.28, 3.4.16.4]
* pbpC (BcanWSM471_19930): penicillin-binding protein 1C [K05367; EC 2.4.99.28]
* ftsW (BcanWSM471_29050): putative lipid II flippase FtsW [K03588; EC 2.4.99.28]
* BcanWSM471_29075: penicillin-binding protein 2 [K03587; EC 3.4.16.4]
* BcanWSM471_20355: D-alanyl-D-alanine carboxypeptidase [K07258; EC 3.4.16.4]

The pathway described above: Peptidoglycan biosynthesis - Bradyrhizobium canariense
KEGG pathway bcan00550
Class: Metabolism > Glycan biosynthesis and metabolism
